Enzyme classification > EC_3 hydrolases > EC_3.6 hydrolase acting on acid anhydride
Citrus clementina, MapMan bin assignment (PLAZA 5.0)

Identifier: 50.3.6
Parent bin: Enzyme classification > EC_3 hydrolases

Genes assigned to this bin (20):
- LOC18031335 (bifunctional bis(5'-adenosyl)-triphosphatase/adenylylsulfatase FHIT)
- LOC18031340 (bifunctional bis(5'-adenosyl)-triphosphatase/adenylylsulfatase FHIT)
- LOC18031403 (bifunctional bis(5'-adenosyl)-triphosphatase/adenylylsulfatase FHIT)
- LOC18031824 (inosine triphosphate pyrophosphatase)
- LOC18032768 (dCTP pyrophosphatase 1)
- LOC18034073 (ATPase ARSA1)
- LOC18038472 (14 kDa zinc-binding protein)
- LOC18038545 (probable apyrase 7)
- LOC18038683 (uncharacterized LOC18038683)
- LOC18043578 (ATPase ARSA1)
- LOC18044971 (adenylylsulfatase HINT3)
- LOC18045648 (dCTP pyrophosphatase 1)
- LOC18047667 (dCTP pyrophosphatase 1)
- LOC18047708 (manganese-dependent ADP-ribose/CDP-alcohol diphosphatase)
- LOC18048249 (probable apyrase 7)
- LOC18048479 (spastin)
- LOC18049275 (apyrase 2)
- LOC18050722 (katanin p60 ATPase-containing subunit A-like 2)
- LOC18052026 (14 kDa zinc-binding protein)
- LOC18055688 (nudix hydrolase 19, chloroplastic)
